Organism: Papilio xuthus. Proteins placed by automatic annotation (unreviewed entries).

Member: diphosphomevalonate decarboxylase (EC 4.1.1.33). Genes: RR46_08142 (A0A194QBH9)
  (R)-5-diphosphomevalonate + ATP = isopentenyl diphosphate + ADP + CO2 + phosphate [RHEA:23732]

Pathway: cholesterol biosynthesis (steroid biosynthesis) in Papilio xuthus.
